Vitamin B2 metabolism in Vagococcus fluvialis DSM 5731
Subsystem of AGORA2 Vagococcus fluvialis DSM 5731, a genome-scale metabolic model of Vagococcus fluvialis DSM 5731, version 2.01. It holds 5 reactions and 6 genes.

- 4 Fe2+ + 4 H+ + O2 → 4 Fe3+ + 2 H2O in the cytosol. Ferroxidase (EC 1.16.3.1), encoded by DFR54_RS09015. MetaNetX MNXR2250.
- ATP + GTP → AMP + Guanosine 3-diphosphate 5-triphosphate + H+ in the cytosol. GTP diphosphokinase (EC 2.7.6.5), encoded by DFR54_RS12960 or yjbM. MetaNetX MNXR69192.
- H2O + NMN → phosphate + N-Ribosylnicotinamide in the cytosol. 5-Nucleotidase (dTMP) (EC 3.1.3.35, 3.1.3.5, 3.1.3.89), encoded by DFR54_RS08250 or DFR54_RS01655. MetaNetX MNXR15016.
- ATP + Riboflavin → ADP + FMN + H+ in the cytosol. Riboflavin Kinase (EC 2.7.1.26), encoded by ribF and ribF. KEGG R00549; MetaNetX MNXR103429.
- ATP + FMN + H+ → FAD + Diphosphate in the cytosol. FMN Adenylyltransferase (EC 2.7.7.2), encoded by ribF and ribF. Rhea 17240; KEGG R00161; MetaNetX MNXR95501.

Genes: DFR54_RS09015, ribF, DFR54_RS12960, yjbM, DFR54_RS08250, DFR54_RS01655